Acetyl-CoA biosynthesis in Dysosmobacter welbionis

Class: Metabolic intermediate biosynthesis. Proteins placed by automatic annotation (unreviewed entries).

Sub-pathway: acetyl-CoA from acetate
Step 1 of 2: acetate kinase (EC 2.7.2.1). Genes: ackA (EIO64_01625, A0A4D7AK51)
  acetate + ATP = acetyl phosphate + ADP [RHEA:11352]
